Clusters of the STRING functional association network
Organism: Brachypodium distachyon
Each line gives the genes, then the name.

LOC100838886, A0A2K2D9L0, I1GZY8_BRADI, I1HQ38_BRADI, I1IH08_BRADI -> Acyl-ACP thioesterase, and GATA transcription factor 18/19/20
LOC100826084, LOC100835473, LOC100842373, I1HDN2_BRADI, I1HJW7_BRADI, I1IQN4_BRADI -> Annexin, and Sigma intracellular receptor 2
LOC100825336, LOC100826234, A0A0Q3GHG4, A0A0Q3GPH0, A0A0Q3GZ77, LOC100820831, A0A0Q3JZF5, LOC100832556, LOC100843152, A0A2K2CJA2, A0A2K2CQJ7, A0A2K2D9Q4, A0A2K2DC68, LOC100828438, LOC100837845, C3SA89_BRADI, I1GLV0_BRADI, I1GP09_BRADI, I1GU88_BRADI, I1GZ84_BRADI, I1GZQ5_BRADI, I1H5J0_BRADI, I1H6R4_BRADI, I1H6W6_BRADI, I1HAN7_BRADI, I1HAN8_BRADI, I1HFH3_BRADI, I1HLB5_BRADI, I1HNG8_BRADI, I1HNH1_BRADI, I1HNM7_BRADI, I1HTD3_BRADI, I1HWL1_BRADI, I1I0C2_BRADI, I1I1D6_BRADI, I1I6E4_BRADI, I1I772_BRADI, I1I8Q0_BRADI, I1IBI1_BRADI, I1IBT8_BRADI, I1IF08_BRADI, I1IFR0_BRADI, I1IFR6_BRADI, I1INL4_BRADI, I1IP80_BRADI, I1IVC3_BRADI, I1IZS8_BRADI -> mRNA transport, and Nuclear cap binding complex
A0A0Q3F9Q3, LOC100844091, I1GNQ9_BRADI, I1HQJ9_BRADI, I1IRS3_BRADI -> Mixed, incl. Sigma intracellular receptor 2, and Nicotinamide-nucleotide adenylyltransferase activity
LOC100825336, LOC100826234, A0A0Q3GZ77, LOC100820831, A0A0Q3JZF5, LOC100832556, LOC100843152, A0A2K2CJA2, A0A2K2CQJ7, A0A2K2D9Q4, I1GZ84_BRADI, I1H5J0_BRADI, I1H6R4_BRADI, I1H6W6_BRADI, I1HAN7_BRADI, I1HAN8_BRADI, I1HLB5_BRADI, I1HNG8_BRADI, I1HNH1_BRADI, I1HNM7_BRADI, I1I1D6_BRADI, I1I772_BRADI, I1I8Q0_BRADI, I1IBI1_BRADI, I1IFR6_BRADI, I1INL4_BRADI, I1IP80_BRADI, I1IVC3_BRADI -> mRNA export from nucleus, and Nuclear cap binding complex
A0A0Q3HLZ7, LOC100832425, A0A0Q3LFU4, A0A2K2DIG2, I1I232_BRADI -> DNA methylation on cytosine within a CG sequence, and Galactosyltransferase
LOC100825336, LOC100826234, A0A0Q3GZ77, LOC100820831, LOC100832556, LOC100843152, A0A2K2CJA2, A0A2K2CQJ7, A0A2K2D9Q4, I1GZ84_BRADI, I1H6R4_BRADI, I1H6W6_BRADI, I1HAN7_BRADI, I1HAN8_BRADI, I1HLB5_BRADI, I1HNG8_BRADI, I1HNH1_BRADI, I1I1D6_BRADI, I1I772_BRADI, I1IFR6_BRADI, I1INL4_BRADI, I1IP80_BRADI, I1IVC3_BRADI -> mRNA export from nucleus, and RNA helicase, DEAD-box type, Q motif
LOC100825336, LOC100826234, A0A0Q3GZ77, LOC100820831, LOC100832556, LOC100843152, A0A2K2CQJ7, A0A2K2D9Q4, I1GZ84_BRADI, I1H6W6_BRADI, I1HAN7_BRADI, I1HNG8_BRADI, I1HNH1_BRADI, I1I1D6_BRADI, I1I772_BRADI, I1INL4_BRADI, I1IP80_BRADI, I1IVC3_BRADI -> Transcription export complex, and Chromatin target of PRMT1 protein, C-terminal
LOC100826234, A0A0Q3GZ77, LOC100820831, LOC100843152, A0A2K2CQJ7, I1GZ84_BRADI, I1H6W6_BRADI, I1HNG8_BRADI, I1HNH1_BRADI, I1I772_BRADI, I1IVC3_BRADI -> Chromatin target of PRMT1 protein, C-terminal, and THO complex subunit 2 N-terminus
LOC100844102, A0A0Q3LNX6, I1GR63_BRADI, I1GTW2_BRADI, I1GVF8_BRADI, I1GY48_BRADI, I1GYY0_BRADI, I1HCC2_BRADI, I1HE73_BRADI, I1HLF0_BRADI, I1HZ54_BRADI, I1I7F7_BRADI, I1IBJ2_BRADI, I1IBK4_BRADI, I1IUS9_BRADI, I1IZE8_BRADI, I1IZQ2_BRADI, I1J022_BRADI, I1J148_BRADI, I1J3P5_BRADI -> Mixed, incl. UDP-xylose transmembrane transport, and UDP-galactose transmembrane transport
A0A0Q3LNX6, I1GR63_BRADI, I1GY48_BRADI, I1GYY0_BRADI, I1HE73_BRADI, I1HZ54_BRADI, I1IBK4_BRADI, I1IUS9_BRADI, I1IZE8_BRADI, I1J148_BRADI, I1J3P5_BRADI -> Mixed, incl. UDP-galactose transmembrane transport, and UDP-xylose transmembrane transport
LOC100820831, LOC100843152, I1H6W6_BRADI, I1HNG8_BRADI, I1I772_BRADI -> Chromatin target of PRMT1 protein, C-terminal, and THO complex subunit 2 N-terminus
A0A0Q3LNX6, I1HE73_BRADI, I1IBK4_BRADI, I1IUS9_BRADI, I1IZE8_BRADI, I1J148_BRADI -> UDP-galactose transmembrane transport, and Cell wall polysaccharide catabolic process
LOC100844102, I1GVF8_BRADI, I1HCC2_BRADI, I1I7F7_BRADI, I1J022_BRADI -> Protein ENHANCED DISEASE RESISTANCE 2-like, and Putative lipopolysaccharide-modifying enzyme.
A0A0Q3HL96, LOC100829388, LOC106866775, LOC100828893, LOC100833669, A0A2K2CNG0, LOC104584305, LOC104583232, A0A2K2DRX3, LOC100821340, I1H2C9_BRADI, I1H303_BRADI, I1H3K5_BRADI, I1H930_BRADI, I1H932_BRADI, I1HE95_BRADI, I1HE97_BRADI, I1HFL0_BRADI, I1HI16_BRADI, I1HIN5_BRADI, I1HKN7_BRADI, I1HLE2_BRADI, I1HLS9_BRADI, I1HRI6_BRADI, I1HVI9_BRADI, I1I2R6_BRADI, I1IAR1_BRADI, I1IBH7_BRADI, I1IDL1_BRADI, I1IEG1_BRADI, I1IMP4_BRADI, I1IQN2_BRADI, I1IZI3_BRADI -> Mixed, incl. Phenazine biosynthesis PhzF protein, and Late endosome to vacuole transport via multivesicular body sorting pathway
LOC106866775, LOC100828893, LOC100833669, A0A2K2CNG0, LOC104583232, A0A2K2DRX3, LOC100821340, I1H2C9_BRADI, I1H303_BRADI, I1H3K5_BRADI, I1H930_BRADI, I1H932_BRADI, I1HE95_BRADI, I1HE97_BRADI, I1HFL0_BRADI, I1HI16_BRADI, I1HIN5_BRADI, I1HLS9_BRADI, I1HRI6_BRADI, I1I2R6_BRADI, I1IMP4_BRADI, I1IZI3_BRADI -> Mixed, incl. Phenazine biosynthesis PhzF protein, and CCB3/YggT
LOC100833669, A0A2K2DRX3, I1H2C9_BRADI, I1H303_BRADI, I1H3K5_BRADI, I1H930_BRADI, I1H932_BRADI, I1HI16_BRADI, I1HIN5_BRADI, I1HLS9_BRADI, I1HRI6_BRADI, I1IZI3_BRADI -> Mixed, incl. CCB3/YggT, and Alanine racemase, N-terminal
LOC100833669, I1H303_BRADI, I1H930_BRADI, I1HI16_BRADI, I1HLS9_BRADI, I1HRI6_BRADI -> CCB3/YggT, and Alanine racemase, N-terminal
A0A2K2DRX3, I1H3K5_BRADI, I1H932_BRADI, I1HIN5_BRADI, I1IZI3_BRADI -> 3-oxo-5-alpha-steroid 4-dehydrogenase/very-long-chain enoyl-CoA reductase, and E3 Ubiquitin ligase
LOC106866775, A0A2K2CNG0, LOC100821340, I1HFL0_BRADI, I1I2R6_BRADI, I1IMP4_BRADI -> Mixed, incl. Protein DCL-like, and Protein of unknown function DUF3754
A0A0Q3HL96, LOC100829388, LOC104584305, I1HLE2_BRADI, I1HVI9_BRADI, I1IAR1_BRADI, I1IBH7_BRADI, I1IDL1_BRADI, I1IEG1_BRADI, I1IQN2_BRADI -> Mixed, incl. Vps55/LEPROT, and Uncharacterised protein family UPF0220
A0A0Q3HL96, LOC104584305, I1HVI9_BRADI, I1IAR1_BRADI, I1IQN2_BRADI -> Uncharacterised protein family UPF0220, and Vps55/LEPROT
A0A0Q3E323, LOC100831151, LOC100843487, A0A0Q3H4K2, LOC100829371, LOC100828844, LOC104584799, LOC100831774, A0A0Q3JLF8, A0A0Q3KWM0, LOC100837729, A0A0Q3P4L5, A0A0Q3QSH1, A0A0Q3RUL2, A0A2K2CNF5, A0A2K2D8D8, A0A2K2D943, LOC100822942, I1GQN4_BRADI, I1GR51_BRADI, I1GUN2_BRADI, I1GVJ5_BRADI, I1GXB3_BRADI, I1GZC6_BRADI, I1GZJ3_BRADI, I1H0L2_BRADI, I1H2P5_BRADI, I1H7Z8_BRADI, I1HJE5_BRADI, I1HJV0_BRADI, I1HKX3_BRADI, I1HMD4_BRADI, I1HSA4_BRADI, I1HTL6_BRADI, I1HU57_BRADI, I1HVA3_BRADI, I1HYB6_BRADI, I1I2Y9_BRADI, I1I3S9_BRADI, I1I514_BRADI, I1I5T0_BRADI, I1I7T8_BRADI, I1I877_BRADI, I1I9I2_BRADI, I1IA42_BRADI, I1IA86_BRADI, I1IAW0_BRADI, I1IDI1_BRADI, I1IFU0_BRADI, I1IIH1_BRADI, I1IJ54_BRADI, I1IJ55_BRADI, I1IRY6_BRADI, I1ITJ8_BRADI, I1ITJ9_BRADI, I1IUN9_BRADI, I1IXI6_BRADI, I1IYF8_BRADI, I1J0J1_BRADI, I1J1I4_BRADI -> Mixed, incl. Other glycan degradation, and Chitinase activity
A0A0Q3E323, LOC100831151, A0A0Q3KWM0, LOC100837729, A0A0Q3P4L5, A0A0Q3QSH1, A0A0Q3RUL2, A0A2K2D8D8, A0A2K2D943, LOC100822942, I1GQN4_BRADI, I1GR51_BRADI, I1GUN2_BRADI, I1GXB3_BRADI, I1H0L2_BRADI, I1H2P5_BRADI, I1H7Z8_BRADI, I1HJE5_BRADI, I1HJV0_BRADI, I1HTL6_BRADI, I1HU57_BRADI, I1HVA3_BRADI, I1HYB6_BRADI, I1I3S9_BRADI, I1I514_BRADI, I1I5T0_BRADI, I1I877_BRADI, I1I9I2_BRADI, I1IA42_BRADI, I1IA86_BRADI, I1IIH1_BRADI, I1IJ54_BRADI, I1IJ55_BRADI, I1IRY6_BRADI, I1ITJ8_BRADI, I1ITJ9_BRADI, I1IXI6_BRADI, I1IYF8_BRADI, I1J0J1_BRADI -> Mixed, incl. Glycosphingolipid biosynthesis - globo and isoglobo series, and Chitinase activity
A0A0Q3E323, LOC100831151, A0A0Q3KWM0, LOC100837729, A0A0Q3P4L5, A0A0Q3RUL2, A0A2K2D943, LOC100822942, I1GQN4_BRADI, I1GR51_BRADI, I1H0L2_BRADI, I1H2P5_BRADI, I1H7Z8_BRADI, I1HJE5_BRADI, I1HTL6_BRADI, I1HU57_BRADI, I1HVA3_BRADI, I1I514_BRADI, I1I5T0_BRADI, I1I877_BRADI, I1IA42_BRADI, I1IA86_BRADI, I1IIH1_BRADI, I1IJ54_BRADI, I1IJ55_BRADI, I1ITJ8_BRADI, I1ITJ9_BRADI, I1IXI6_BRADI, I1IYF8_BRADI -> Glycosphingolipid biosynthesis - globo and isoglobo series, and Chitinase activity
LOC100831151, A0A0Q3KWM0, LOC100837729, A0A0Q3P4L5, A0A2K2D943, I1GQN4_BRADI, I1GR51_BRADI, I1H0L2_BRADI, I1H2P5_BRADI, I1HJE5_BRADI, I1HVA3_BRADI, I1I514_BRADI, I1I877_BRADI, I1IA86_BRADI, I1IXI6_BRADI, I1IYF8_BRADI -> Mixed, incl. Glycosphingolipid biosynthesis - globo and isoglobo series, and Glycosyl hydrolases 36
LOC100831151, I1GR51_BRADI, I1H2P5_BRADI, I1I877_BRADI, I1IA86_BRADI, I1IXI6_BRADI -> Alpha-galactosidase activity, and Glycoside hydrolase, family 32, active site
A0A0Q3KWM0, A0A0Q3P4L5, A0A2K2D943, I1HJE5_BRADI, I1I514_BRADI -> Glycosphingolipid biosynthesis - globo and isoglobo series
A0A0Q3E323, LOC100822942, I1H7Z8_BRADI, I1HTL6_BRADI, I1HU57_BRADI, I1IA42_BRADI, I1IIH1_BRADI, I1IJ54_BRADI, I1IJ55_BRADI, I1ITJ8_BRADI, I1ITJ9_BRADI -> Glycoside hydrolase family 18, catalytic domain, and Beta-acetyl hexosaminidase like
A0A0Q3E323, I1H7Z8_BRADI, I1HU57_BRADI, I1IA42_BRADI, I1IJ54_BRADI, I1ITJ8_BRADI -> Beta-acetyl hexosaminidase like, and Glyco_18
A0A0Q3QSH1, A0A2K2D8D8, I1GUN2_BRADI, I1HJV0_BRADI, I1I3S9_BRADI, I1IRY6_BRADI, I1J0J1_BRADI -> Fucosidase activity, and Glycoside hydrolase, family 27
LOC100825336, LOC100832556, I1HAN7_BRADI, I1INL4_BRADI, I1IP80_BRADI -> Transcription export complex
LOC100843487, A0A0Q3H4K2, LOC100829371, LOC100828844, LOC100831774, A0A0Q3JLF8, A0A2K2CNF5, I1GVJ5_BRADI, I1GZC6_BRADI, I1GZJ3_BRADI, I1HKX3_BRADI, I1HMD4_BRADI, I1I2Y9_BRADI, I1I7T8_BRADI, I1IAW0_BRADI, I1IDI1_BRADI, I1IFU0_BRADI, I1J1I4_BRADI -> Alpha-mannosidase activity, and Various types of N-glycan biosynthesis
LOC100843487, LOC100828844, I1GZC6_BRADI, I1GZJ3_BRADI, I1HKX3_BRADI, I1HMD4_BRADI, I1I7T8_BRADI, I1IAW0_BRADI, I1IDI1_BRADI, I1IFU0_BRADI, I1J1I4_BRADI -> Various types of N-glycan biosynthesis
LOC100843487, LOC100828844, I1GZJ3_BRADI, I1HMD4_BRADI, I1I7T8_BRADI, I1IAW0_BRADI -> Glycosyl transferase family 10, and Galactoside-binding lectin
I1GZC6_BRADI, I1HKX3_BRADI, I1IDI1_BRADI, I1IFU0_BRADI, I1J1I4_BRADI -> N-glycan processing
A0A0Q3GQG2, LOC100836715, A0A0Q3H3R8, A0A0Q3K748, LOC100836659, A0A2K2CGY1, A0A2K2CHF9, A0A2K2CSC6, LOC100835654, I1GNA1_BRADI, I1GNA2_BRADI, I1GNA4_BRADI, I1GNK7_BRADI, I1GP21_BRADI, I1GP22_BRADI, I1GRN0_BRADI, I1GSN0_BRADI, I1GSN3_BRADI, I1GU27_BRADI, I1GYR2_BRADI, I1GZ80_BRADI, I1H5W7_BRADI, I1H613_BRADI, I1H7Z1_BRADI, I1H860_BRADI, I1HEX9_BRADI, I1HIW7_BRADI, I1HKW1_BRADI, I1HMP5_BRADI, I1HPZ2_BRADI, I1HS36_BRADI, I1HU83_BRADI, I1HUV1_BRADI, I1HW29_BRADI, I1HX30_BRADI, I1I215_BRADI, I1I8G4_BRADI, I1IEK9_BRADI, I1IIN3_BRADI, I1IRQ2_BRADI, I1IY66_BRADI, I1IZ96_BRADI, I1IZL8_BRADI -> Cyanoamino acid metabolism, and Glycoside hydrolase family 9, His active site
A0A0Q3GQG2, LOC100836715, A0A0Q3H3R8, A0A0Q3K748, LOC100836659, A0A2K2CGY1, A0A2K2CHF9, A0A2K2CSC6, LOC100835654, I1GNA1_BRADI, I1GNA2_BRADI, I1GNA4_BRADI, I1GNK7_BRADI, I1GP21_BRADI, I1GP22_BRADI, I1GRN0_BRADI, I1GU27_BRADI, I1GYR2_BRADI, I1GZ80_BRADI, I1H5W7_BRADI, I1H7Z1_BRADI, I1H860_BRADI, I1HEX9_BRADI, I1HIW7_BRADI, I1HKW1_BRADI, I1HMP5_BRADI, I1HS36_BRADI, I1HU83_BRADI, I1HUV1_BRADI, I1HW29_BRADI, I1HX30_BRADI, I1I215_BRADI, I1I8G4_BRADI, I1IEK9_BRADI, I1IIN3_BRADI, I1IRQ2_BRADI, I1IY66_BRADI, I1IZL8_BRADI -> Cyanoamino acid metabolism, and Glycoside hydrolase family 9, His active site
A0A0Q3GQG2, LOC100836715, A0A0Q3H3R8, A0A0Q3K748, LOC100836659, A0A2K2CGY1, A0A2K2CHF9, A0A2K2CSC6, LOC100835654, I1GNA1_BRADI, I1GNA2_BRADI, I1GNA4_BRADI, I1GNK7_BRADI, I1GP21_BRADI, I1GP22_BRADI, I1GRN0_BRADI, I1GU27_BRADI, I1GYR2_BRADI, I1GZ80_BRADI, I1H5W7_BRADI, I1H860_BRADI, I1HEX9_BRADI, I1HIW7_BRADI, I1HS36_BRADI, I1HU83_BRADI, I1HUV1_BRADI, I1HW29_BRADI, I1I8G4_BRADI, I1IEK9_BRADI, I1IIN3_BRADI, I1IRQ2_BRADI, I1IY66_BRADI, I1IZL8_BRADI -> Cyanoamino acid metabolism, and Glycosyl hydrolases family 9, Asp/Glu active sites
A0A0Q3H3R8, A0A0Q3K748, LOC100836659, A0A2K2CGY1, A0A2K2CHF9, A0A2K2CSC6, LOC100835654, I1GNA2_BRADI, I1GNA4_BRADI, I1GP21_BRADI, I1GP22_BRADI, I1GRN0_BRADI, I1GYR2_BRADI, I1GZ80_BRADI, I1H5W7_BRADI, I1H860_BRADI, I1HEX9_BRADI, I1HS36_BRADI, I1HU83_BRADI, I1HUV1_BRADI, I1HW29_BRADI, I1I8G4_BRADI, I1IEK9_BRADI, I1IIN3_BRADI, I1IRQ2_BRADI, I1IY66_BRADI, I1IZL8_BRADI -> Glycoside hydrolase family 1, and Glycosyl hydrolases family 9, Asp/Glu active sites
